# Protein biosynthesis > organelle machinery > plastidial ribosome biogenesis > small ribosomal subunit proteome > component bS21c or bS21m

Organism: Spirodela polyrhiza
Source: MapMan bin assignment (MapMan store resource 545)

Genes assigned to this bin (2):
- spipo12g0002500
- spipo4g0038100

Identifier: 17.6.2.3.21
Parent bin: Protein biosynthesis > organelle machinery > plastidial ribosome biogenesis > small ribosomal subunit proteome
